Type III secretion system in Candidatus Paracaedibacter acanthamoebae

Genome GCF_000742835.1 (Alphaproteobacteria); 6 of 37 orthologous groups present.

- MltE, Lytic murein transglycosylase or regulatory protein (may contain LysM/invasin domain), includes type III secretion system proteins IagB/IpgF/YsaH (COG0741): ID47_RS08370 (WP_038465548.1, 607 aa)
- SctL, Flagellar biosynthesis/Type III secretion system stator protein FliH/YscL/OrgB/HrpE, SctL family (COG1317): ID47_RS06490 (WP_038465019.1, 197 aa)
- SctN, Flagellar biosynthesis/Type III secretion system ATPase FliI/YscN/InvC/EscN, SctN family (COG1157): ID47_RS06525 (WP_038465032.1, 436 aa)
- SctQ, Flagellar biosynthesis/Type III secretion system protein FliN/YscQ/SpaO/HrcQ, SctQ family (COG1886): ID47_RS06485 (WP_038465017.1, 124 aa)
- YopH, Type III secretion system effector, protein-tyrosine-phosphatase YopH (COG5599): ID47_RS07410 (WP_038465250.1, 394 aa)
- YopM, Type III secretion system effector YopM, contains leucine-rich repeats (COG4886): ID47_RS03470 (WP_038463901.1, 105 aa), ID47_RS04665 (WP_038464422.1, 572 aa), ID47_RS11910 (WP_232223216.1, 372 aa)
Not found in this genome: FlgN (COG3418), LcrH (COG6021), LcrQ (COG6030), SctA (COG6009), SctB (COG6010), SctD (COG6011), SctE (COG5613), SctF (COG6012), SctG (COG3126), SctI (COG6013), SctJ (COG4669), SctK (COG6014), SctO (COG6015), SctP (COG6016), SctR (COG4790), SctS (COG4794), SctT (COG4791), SctU (COG4792), SctV (COG4789), SctW (COG6017), SycN (COG6023), TyeA (COG6024), YlqH (COG2257), YopE (COG6025), YopP (COG6026), YopR (COG6028), YopT (COG6029), YscB (COG6020), YscE (COG6019), YscG (COG6018), YscX (COG6022)
